One subsystem of EMBL GEMs Ignavibacterium album JCM 16511, a genome-scale metabolic model of Ignavibacterium album JCM 16511: 5 reactions and 8 genes.
The model file names no subsystems; reactions are grouped by the subsystem or pathway that their identifiers have in BiGG, VMH, KEGG or MetaCyc, so a group may be only a fragment of its pathway.

- Menaquinone 8 [cytosol] + Succinate [cytosol] + 2 H+ [periplasm] => Fumarate [cytosol] + 2 H+ [cytosol] + Menaquinol 8 [cytosol]. Fumarate reductase / succinate dehydrogenase (irreversible) (periplasmic, membrane potential dissipating), encoded by WP_014561149.1 and WP_014561150.1 and WP_014561151.1.
- Butanoyl-CoA <=> Isobutyryl-CoA in the cytosol. Isobutyryl-CoA mutase (EC 5.4.99.13), encoded by WP_014560894.1 and WP_014560966.1.
- Myo-Inositol + NAD+ => H+ + NADH + 2-Inosose in the cytosol. Inositol 2-dehydrogenase (EC 1.1.1.18), encoded by WP_014561295.1.
- CoA + Pyruvate + Ferredoxin (oxidized form 4:2) => Acetyl-CoA + CO2 + H+ + Ferredoxin (reduced form 4:2) in the cytosol. Pyruvate synthase, encoded by WP_014561791.1.
- ATP + Phosphate + Pyruvate => AMP + H+ + Phosphoenolpyruvate + Diphosphate in the cytosol. Pyruvate,phosphate dikinase. (EC 2.7.9.1), encoded by WP_014559212.1.

Subsystem: Central Metabolism